MapMan bin: Protein biosynthesis > aminoacyl-tRNA synthetase activities > glutamyl-tRNA-dependent amidotransferase complex > component GatC
Species: Punica granatum
Database: MapMan bin assignment (PLAZA 5.0)
Identifier: 17.2.8.3
Parent bin: Protein biosynthesis > aminoacyl-tRNA synthetase activities > glutamyl-tRNA-dependent amidotransferase complex

Genes assigned to this bin (1):
- PGR031G1870
